Organism: Hyalangium minutum. Proteins placed by automatic annotation (unreviewed entries).

Other members. Genes: DB31_5422 (A0A085WRR7)

Pathway: UDP-alpha-D-xylose biosynthesis (nucleotide-sugar biosynthesis) in Hyalangium minutum.
